Organism: Paraphaeosphaeria sporulosa. Proteins placed by automatic annotation (unreviewed entries).

Member: gamma-glutamyltransferase (EC 2.3.2.2); glutathione gamma-glutamate hydrolase (EC 3.4.19.13). Genes: CC84DRAFT_1132107 (A0A177BTI2)
  an N-terminal (5-L-glutamyl)-[peptide] + an alpha-amino acid = 5-L-glutamyl amino acid + an N-terminal L-alpha-aminoacyl-[peptide] [RHEA:23904]
  an S-substituted glutathione + H2O = an S-substituted L-cysteinylglycine + L-glutamate [RHEA:59468]
  glutathione + H2O = L-cysteinylglycine + L-glutamate [RHEA:28807]
Member: glutathione gamma-glutamate hydrolase (EC 3.4.19.13); gamma-glutamyltransferase (EC 2.3.2.2). Genes: CC84DRAFT_1183273 (A0A177D0N2)
  an S-substituted glutathione + H2O = an S-substituted L-cysteinylglycine + L-glutamate [RHEA:59468]
  an N-terminal (5-L-glutamyl)-[peptide] + an alpha-amino acid = 5-L-glutamyl amino acid + an N-terminal L-alpha-aminoacyl-[peptide] [RHEA:23904]
  glutathione + H2O = L-cysteinylglycine + L-glutamate [RHEA:28807]

Pathway: glutathione metabolism (sulfur metabolism) in Paraphaeosphaeria sporulosa.
